Organism: Promicromonospora citrea. Proteins placed by automatic annotation (unreviewed entries).

Sub-pathway: UDP-N-acetyl-alpha-D-glucosamine from N-acetyl-alpha-D-glucosamine 1-phosphate
Step 1 of 1: UDP-N-acetylglucosamine diphosphorylase (EC 2.7.7.23); glucosamine-1-phosphate N-acetyltransferase (EC 2.3.1.157). Genes: glmU (GCM10010102_27980, A0A8H9GIY2)
  N-acetyl-alpha-D-glucosamine 1-phosphate + UTP + H(+) = UDP-N-acetyl-alpha-D-glucosamine + diphosphate [RHEA:13509]
  alpha-D-glucosamine 1-phosphate + acetyl-CoA = N-acetyl-alpha-D-glucosamine 1-phosphate + CoA + H(+) [RHEA:13725]

Pathway: UDP-N-acetyl-alpha-D-glucosamine biosynthesis (nucleotide-sugar biosynthesis) in Promicromonospora citrea.
